Nicotinate and nicotinamide metabolism in unclassified Mediterranea (metagenomic species pangenome msp_1278)
Subsystem of Gut microbiome atlas model msp_1278, a genome-scale metabolic model of unclassified Mediterranea (metagenomic species pangenome msp_1278). It holds 14 reactions.
The model file names no subsystems; reactions are grouped by the subsystem or pathway that their identifiers have in BiGG, VMH, KEGG or MetaCyc, so a group may be only a fragment of its pathway.

reaction | equation | compartment | EC | gene rule | PMID
NAD+ phosphohydrolase | H2O + NAD -> AMP + Nicotinamide ribonucleotide | cytosol | 3.6.1.22, 3.6.1.9 | - | -
ATP:nicotinamide-nucleotide adenylyltransferase | ATP + Nicotinamide ribonucleotide <-> NAD + PPi | cytosol | 2.7.7.1, 2.7.7.18 | - | -
Nicotinamide-D-ribonucleotide amidohydrolase | H2O + Nicotinamide ribonucleotide -> NH3 + Nicotinate ribonucleotide | cytosol | 3.5.1.42 | - | -
ATP:nicotinamide-nucleotide adenylyltransferase | ATP + Nicotinate ribonucleotide <-> PPi + Deamido-NAD | cytosol | 2.7.7.1, 2.7.7.18 | - | -
Deamido-NAD+:L-glutamine amido-ligase (AMP-forming) | H2O + ATP + L-Glutamine + Deamido-NAD -> NAD + PPi + AMP + L-Glutamate | cytosol | 6.3.5.1 | - | -
Deamino-NAD+ nucleotidohydrolase | H2O + Deamido-NAD -> AMP + Nicotinate ribonucleotide | cytosol | 3.6.1.9, 3.6.1.22 | - | -
Nicotinate D-ribonucleotide phosphohydrolase | H2O + Nicotinate ribonucleotide -> Phosphate + H+ + Nicotinate D-ribonucleoside | cytosol | 3.1.3.5 | - | -
Nicotinate D-ribonucleoside:orthophosphate ribosyltransferase | Phosphate + Nicotinate D-ribonucleoside <-> Niacin + Ribose 1-phosphate | cytosol | 2.4.2.1 | - | -
N-Ribosylnicotinamide:orthophosphate ribosyltransferase | Phosphate + N-Ribosylnicotinamide <-> Nicotinamide + Ribose 1-phosphate | cytosol | 2.4.2.1 | - | -
Nicotinate-nucleotide:pyrophosphate phosphoribosyltransferase | CO2 + PPi + Nicotinate ribonucleotide <-> 2 H+ + PRPP + Quinolinate | cytosol | 2.4.2.19 | - | -
Nicotinamide ribonucleotide phosphohydrolase | H2O + Nicotinamide ribonucleotide -> Phosphate + H+ + N-Ribosylnicotinamide | cytosol | 3.1.3.5 | - | -
ATP:NAD+ 2'-phosphotransferase | ATP + NAD -> NADP + ADP | cytosol | 2.7.1.23 | - | -
L-aspartate oxidase | O2 + L-Aspartate -> H2O2 + H+ + Iminoaspartate | cytosol | 1.4.3.16 | - | -
quinolinate synthase | Glycerone-phosphate + Iminoaspartate -> 2 H2O + Phosphate + H+ + Quinolinate | cytosol | 2.5.1.72 | - | -